Cholesterol metabolism in Aeromonas bestiarum
Subsystem of Aeromonas_bestiarum_S11_bc11_testmultiplegenomes (TheMEMOLab/SalmonMicrobialGenomeAtlas_SMGA), a genome-scale metabolic model of Aeromonas bestiarum. It holds 4 reactions and 3 genes.

1. Dimethylallyltranstransferase, EC 2.5.1.1
   Dimethylallyl diphosphate + Isopentenyl diphosphate -> Geranyl diphosphate + Diphosphate  (cytosol)

2. Geranyltranstransferase, EC 2.5.1.10
   Geranyl diphosphate + Isopentenyl diphosphate -> Farnesyl diphosphate + Diphosphate  (cytosol)
   Genes: Aeromonas_bestiarum_S11_bc11__testmultiplegenomes.RAST.CDS.1390

3. Farnesyltranstransferase (Trans, Trans, Cis-Geranylgeranyl Diphosphate-Generating), EC 2.5.1.-
   Farnesyl diphosphate + Isopentenyl diphosphate -> Diphosphate + trans,trans,cis-Geranylgeranyl diphosphate  (cytosol)
   Genes: Aeromonas_bestiarum_S11_bc11__testmultiplegenomes.RAST.CDS.3685

4. Octaprenyl pyrophosphate synthase, EC 2.5.1.90
   Farnesyl diphosphate + 5 Isopentenyl diphosphate -> all-trans-Octaprenyl diphosphate + 5 Diphosphate  (cytosol)
   Genes: Aeromonas_bestiarum_S11_bc11__testmultiplegenomes.RAST.CDS.1297

Genes: Aeromonas_bestiarum_S11_bc11__testmultiplegenomes.RAST.CDS.3685, Aeromonas_bestiarum_S11_bc11__testmultiplegenomes.RAST.CDS.1390, Aeromonas_bestiarum_S11_bc11__testmultiplegenomes.RAST.CDS.1297